DNA damage response > homologous recombination repair (HR) > Smc5-Smc6 complex > NSE5-NSE6 subcomplex > component NSE6/SNI1
Solanum tuberosum, MapMan bin assignment (PLAZA 5.0)

Identifier: 14.3.6.3.2
Parent bin: DNA damage response > homologous recombination repair (HR) > Smc5-Smc6 complex > NSE5-NSE6 subcomplex

Genes assigned to this bin (1):
- PGSC0003DMG400010721
